Glyoxylate cycle in Marininema halotolerans

Class: Carbohydrate metabolism. Proteins placed by automatic annotation (unreviewed entries).

Sub-pathway: (S)-malate from isocitrate
Step 2 of 2: malate synthase (EC 2.3.3.9). Genes: SAMN05444972_10577 (A0A1I6RH90)
  glyoxylate + acetyl-CoA + H2O = (S)-malate + CoA + H(+) [RHEA:18181]
